EMBL GEMs Streptomyces olivochromogenes DSM 40451: TCA cycle
Organism: Streptomyces olivochromogenes DSM 40451
4 reactions and 6 genes.
The model file names no subsystems; reactions are grouped by the subsystem or pathway that their identifiers have in BiGG, VMH, KEGG or MetaCyc, so a group may be only a fragment of its pathway.

reaction | equation | compartment | EC | gene rule | PMID
2-oxoglutarate synthase (rev) | 2-Oxoglutarate + CoA + H+ + Oxidized ferredoxin → CO2 + Succinyl-CoA + Reduced ferredoxin | cytosol | 1.2.7.3 | - | -
Pyruvate carboxylase | ATP + Bicarbonate + Pyruvate → ADP + H+ + Oxaloacetate + Phosphate | cytosol | 6.4.1.1 | WP_054229931.1 or WP_067370809.1 or WP_067381942.1 | -
Pyruvate dehydrogenase (dihydrolipoamide dehydrogenase) reversible | NAD+ + Dihydrolipoamide → H+ + NADH + Lipoamide | cytosol | 1.8.1.4 | WP_067377830.1 or (WP_067366501.1 and WP_067378305.1) | -
Oxoglutarate dehydrogenase (lipoamide) | 2-Oxoglutarate + H+ + Lipoamide ⇌ CO2 + S Succinyldihydrolipoamide | cytosol | 1.2.4.2 | - | -

Genes: WP_054229931.1, WP_067370809.1, WP_067381942.1, WP_067377830.1, WP_067366501.1, WP_067378305.1